One subsystem of Path2Models BMID000000141889, a genome-scale metabolic model of Leishmania braziliensis MHOM/BR/75/M2904: 1 reaction and 1 gene.
The model assigns no subsystems; reactions are grouped by the KEGG pathway of their KEGG reaction, so a group may be only a fragment of its pathway. Arrows are two-way because the pipeline did not curate directions.

reaction | equation | compartment | EC | gene rule | PMID
dTDPglucose 4,6-hydro-lyase | H2O + dTDP-4-dehydro-6-deoxy-alpha-D-glucose <=> dTDP-alpha-D-glucose | intracellular | 4.2.1.46 | LBRM_26_2150 | -

Subsystem: Polyketide sugar unit biosynthesis